Dimethylallyl diphosphate biosynthesis in Loktanella fryxellensis

Class: Isoprenoid biosynthesis. Proteins placed by automatic annotation (unreviewed entries).

Sub-pathway: dimethylallyl diphosphate from (2E)-4-hydroxy-3-methylbutenyl diphosphate
Step 1 of 1: 4-hydroxy-3-methylbut-2-enyl diphosphate reductase (EC 1.17.7.4). Genes: ispH (SAMN04488003_1268, A0A1H8IK24)
  isopentenyl diphosphate + 2 oxidized [2Fe-2S]-[ferredoxin] + H2O = (2E)-4-hydroxy-3-methylbut-2-enyl diphosphate + 2 reduced [2Fe-2S]-[ferredoxin] + 2 H(+) [RHEA:24488]
  dimethylallyl diphosphate + 2 oxidized [2Fe-2S]-[ferredoxin] + H2O = (2E)-4-hydroxy-3-methylbut-2-enyl diphosphate + 2 reduced [2Fe-2S]-[ferredoxin] + 2 H(+) [RHEA:24825]

Sub-pathway: dimethylallyl diphosphate from isopentenyl diphosphate
Step 1 of 1: isopentenyl-diphosphate Delta-isomerase (EC 5.3.3.2). Genes: idi (SAMN04488003_10264, A0A1H7ZP25)
  isopentenyl diphosphate = dimethylallyl diphosphate [RHEA:23284]
